Organism: Phyllostachys edulis
Source: MosobambooCyc enzyme list, placed on PMN pathways by enzyme name (computationally predicted pathway/genome database)

Steps:
1. chlorophyll a + 3 H+ => pheophytin a + Mg2+ (EC 4.99.1.10)
   no enzyme is linked to this step in the database
2. pheophytin a + H2O => pheophorbide a + phytol + 2 H+ (EC 3.1.1.14)
   enzyme: pheophytinase a, encoded by PH02Gene40560, PH02Gene47895, PH02Gene03033, PH02Gene22037, PH02Gene40589, PH02Gene46355, PH02Gene37848, PH02Gene34204, PH02Gene35007
   enzyme: Chlorophyllase, encoded by PH02Gene23339, PH02Gene23340, PH02Gene23026
3. pheophorbide a + dioxygen + 2 reduced ferredoxin [iron-sulfur] cluster + 2 H+ => epoxypheophorbide a + H2O + 2 oxidized ferredoxin [iron-sulfur] cluster
   enzyme: pheophorbide a oxygenase, encoded by PH02Gene03620, PH02Gene09983, PH02Gene21229, PH02Gene48284, PH02Gene11023, PH02Gene06285, PH02Gene50798, PH02Gene50799, PH02Gene50800, PH02Gene51094
4. epoxypheophorbide a + H2O => red chlorophyll catabolite (spontaneous)
5. red chlorophyll catabolite + 2 reduced ferredoxin [iron-sulfur] cluster + 2 H+ => primary fluorescent chlorophyll catabolite + 2 oxidized ferredoxin [iron-sulfur] cluster (EC 1.3.7.12)
   enzyme: red chlorophyll catabolite reductase, encoded by PH02Gene27203, PH02Gene27204

Genes (24): PH02Gene40560, PH02Gene47895, PH02Gene03033, PH02Gene22037, PH02Gene40589, PH02Gene46355, PH02Gene37848, PH02Gene23339, PH02Gene23340, PH02Gene23026, PH02Gene34204, PH02Gene35007, PH02Gene03620, PH02Gene09983, PH02Gene21229, PH02Gene48284, PH02Gene11023, PH02Gene06285, PH02Gene50798, PH02Gene50799, PH02Gene50800, PH02Gene51094, PH02Gene27203, PH02Gene27204

This is the pathway chlorophyll a degradation II

Identifier: PWY-6927
Pathway class: Chlorophyll a Degradation
Linked pathways: chlorophyll a -> chlorophyll cycle
Evidence in the reference record: computational

Summary (from the reference record of this pathway):
General Background Chlorophyll degradation, corresponding to the loss of green color, is an integral part of leaf senescence and fruit ripening [PMID 16113212, 15012204, 10767575, 12675736]. Chlorophyll degradation may follow one of two routes, likely depending on the physiogical context in which it occurs. This pathway, chlorophyll a degradation II, begins in the chloroplast and may be the primary route for chlorophyll degradation in senescing leaves in Arabidopsis thaliana col and other species, such as broccoli (Brassica oleracea) [PMID 19304936, 20727617]. Meanwhile, the chlorophyll a degradation I pathway may be cytosolic and may operate during fruit senescence and in response to pathogens and wounding [PMID 15598807, 18633118]. Both of these pathways appear to lead to the production of a colourless, blue-fluorescing intermediate (primary fluorescent chlorophyll catabolite or pFCC) via the formation of a red chlorophyll catabolite (RCC). Following export of pFCC from the chloroplast, the final steps of chlorophyll catabolism are species-specific and involve a diversity of modifications of pFCC before the catabolites are finally stored in the vacuole in the form of a nonfluorescent chlorophyll catabolite, or NCCs [PMID 15012204, 16448336]. NCCs share a common tetrapyrrolic skeleton with an oxygenolytically opened porphyrin macrocycle, with peripheral, species-specific modification at several side chains within different NCCs. The final conversion of modified FCCs to NCCs is a non-enzymatic reaction catalyzed by the acidic vacuolar pH. About This Pathway In this route of chlorophyll degradation, the magnesium is removed from chlorophyll a prior to the dephytylation step. The first enzyme in this pathway has not been discovered to date, but the pheophyinase (PPH) enzyme catalyzing the second reaction in Arabidopsis thaliana col has been identified and characterized [PMID 19304936]. Evidence for this alternative route was collected after it was observed that the two chlorophyllases that catalyze the first step of the chlorophyll a degradation I variant pathway are not required for chlorophyll breakdown during leaf senescence in Arabidopsis thaliana col [PMID 17996203]. It was also noted that PPH transcript levels are upregulated in senescing Arabidopsis leaves [PMID 19304936]. The next two steps, which are shared by both variant pathways, are decisive in the loss of green colour. The ring-opening of, and production of the first identifiable colourless product pFCC from pheophorbide a requires two proteins from gerontoplasts membranes and stroma. Opening of the ring through oxygenolysis of pheophorbide a is catalyzed by the membrane-localized, nonheme iron-containing monooxygenase, pheophorbide a oxygenase (PaO) which yields red bilin RCC. This compound is channeled to RCCR which further reduces it to form pFCC. Both enzymes use reduced ferredoxin as immediate electron donor [PMID 15012204].
